Organism: Oryza sativa Kitaake
Source: MapMan bin assignment (PLAZA 5.0)

Genes assigned to this bin (1):
- OsKitaake03g300900

MapMan bin: Protein homeostasis > ubiquitin-proteasome system > 26S proteasome > 20S core particle > beta-type components > component beta type-4
Identifier: 19.2.5.1.2.4
Parent bin: Protein homeostasis > ubiquitin-proteasome system > 26S proteasome > 20S core particle > beta-type components
